Organism: Lupinus albus
Source: MapMan bin assignment (PLAZA 5.0)

Genes assigned to this bin (1):
- Lalb_Chr21g0313101

MapMan bin: Carbohydrate metabolism > starch metabolism > degradation > dephosphorylation > phosphoglucan phosphatase (SEX4)
Identifier: 3.2.3.2.1
Parent bin: Carbohydrate metabolism > starch metabolism > degradation > dephosphorylation
